Glycolysis in Solilutibacter silvestris

Class: Carbohydrate degradation. Proteins placed by automatic annotation (unreviewed entries).

Sub-pathway: D-glyceraldehyde 3-phosphate and glycerone phosphate from D-glucose
Step 2 of 4: glucose-6-phosphate isomerase (EC 5.3.1.9). Genes: pgi (Lysil_2156, A0A2K1PYY4)
  alpha-D-glucose 6-phosphate = beta-D-fructose 6-phosphate [RHEA:11816]
Step 3 of 4: diphosphate--fructose-6-phosphate 1-phosphotransferase (EC 2.7.1.90). Genes: pfp (Lysil_0078, A0A2K1Q084)
  beta-D-fructose 6-phosphate + diphosphate = beta-D-fructose 1,6-bisphosphate + phosphate + H(+) [RHEA:13613]
Step 4 of 4: fructose-bisphosphate aldolase (EC 4.1.2.13). Genes: Lysil_1548 (A0A2K1PX49)
  beta-D-fructose 1,6-bisphosphate = D-glyceraldehyde 3-phosphate + dihydroxyacetone phosphate [RHEA:14729]

Sub-pathway: D-glyceraldehyde 3-phosphate from glycerone phosphate
Step 1 of 1: triose-phosphate isomerase (EC 5.3.1.1). Genes: tpiA (Lysil_2192, A0A2K1PZ00)
  D-glyceraldehyde 3-phosphate = dihydroxyacetone phosphate [RHEA:18585]

Sub-pathway: pyruvate from D-glyceraldehyde 3-phosphate
Step 2 of 5: phosphoglycerate kinase (EC 2.7.2.3). Genes: pgk (Lysil_1543, A0A2K1PXG0)
  (2R)-3-phosphoglycerate + ATP = (2R)-3-phospho-glyceroyl phosphate + ADP [RHEA:14801]
Step 3 of 5: phosphoglycerate mutase (2,3-diphosphoglycerate-dependent) (EC 5.4.2.11); phosphoglycerate mutase (2,3-diphosphoglycerate-independent) (EC 5.4.2.12). Genes: gpmI (Lysil_0534, A0A2K1Q1J1)
  (2R)-2-phosphoglycerate = (2R)-3-phosphoglycerate [RHEA:15901]
Step 4 of 5: phosphopyruvate hydratase (EC 4.2.1.11). Genes: eno (Lysil_1298, A0A2K1Q3Q7)
  (2R)-2-phosphoglycerate = phosphoenolpyruvate + H2O [RHEA:10164]
Step 5 of 5: pyruvate kinase (EC 2.7.1.40). Genes: Lysil_1546 (A0A2K1PX47)
  pyruvate + ATP = phosphoenolpyruvate + ADP + H(+) [RHEA:18157]
